# Lysine biosynthesis - Treponema vincentii
KEGG pathway trz00300
Organism: Treponema vincentii (Prokaryotes > Bacteria > Spirochaetota > Treponema)
Projected from a reference pathway through KEGG orthologs, so not all of it need apply to this organism.
Class: Metabolism > Amino acid metabolism

[Reactions]
  N-Succinyl-LL-2,6-diaminoheptanedioate => LL-2,6-Diaminoheptanedioate. N-Succinyl-LL-2,6-diaminoheptanedioate + H2O <=> Succinate + LL-2,6-Diaminoheptanedioate (R02734, EC 3.5.1.18). Catalysed by succinyl-diaminopimelate desuccinylase: GWP43_05560.
  meso-2,6-Diaminoheptanedioate => UDP-N-acetylmuramoyl-L-alanyl-gamma-D-glutamyl-meso-2,6-diaminopimelate. ATP + UDP-N-acetylmuramoyl-L-alanyl-D-glutamate + meso-2,6-Diaminoheptanedioate <=> ADP + Orthophosphate + UDP-N-acetylmuramoyl-L-alanyl-gamma-D-glutamyl-meso-2,6-diaminopimelate (R02788, EC 6.3.2.13). Catalysed by UDP-N-acetylmuramoyl-L-alanyl-D-glutamate--2,6-diaminopimelate ligase: GWP43_02380.
  UDP-N-acetylmuramoyl-L-alanyl-gamma-D-glutamyl-meso-2,6-diaminopimelate => UDP-N-acetylmuramoyl-L-alanyl-D-glutamyl-6-carboxy-L-lysyl-D-alanyl-D-alanine. ATP + UDP-N-acetylmuramoyl-L-alanyl-gamma-D-glutamyl-meso-2,6-diaminopimelate + D-Alanyl-D-alanine <=> ADP + Orthophosphate + UDP-N-acetylmuramoyl-L-alanyl-D-glutamyl-6-carboxy-L-lysyl-D-alanyl-D-alanine (R04617, EC 6.3.2.10). Catalysed by UDP-N-acetylmuramoyl-tripeptide--D-alanyl-D-alanine ligase: murF (GWP43_09020).
